UDP-N-acetyl-alpha-D-glucosamine biosynthesis in Fregata magnificens

Class: Nucleotide-sugar biosynthesis. Proteins placed by automatic annotation (unreviewed entries).

Sub-pathway: N-acetyl-alpha-D-glucosamine 1-phosphate from alpha-D-glucosamine 6-phosphate (route I)
Step 1 of 2: glucosamine-phosphate N-acetyltransferase (EC 2.3.1.4). Genes: Gnpnat1 (FREMAG_R08600, A0A850VL92)
  D-glucosamine 6-phosphate + acetyl-CoA = N-acetyl-D-glucosamine 6-phosphate + CoA + H(+) [RHEA:10292]
Step 2 of 2: phosphoacetylglucosamine mutase (EC 5.4.2.3). Genes: Pgm3 (FREMAG_R10760, A0A850VPK1)
  N-acetyl-alpha-D-glucosamine 1-phosphate = N-acetyl-D-glucosamine 6-phosphate [RHEA:23804]

Sub-pathway: alpha-D-glucosamine 6-phosphate from D-fructose 6-phosphate
Step 1 of 1: glutamine--fructose-6-phosphate transaminase (isomerizing) (EC 2.6.1.16). Genes: Gfpt1 (FREMAG_R00211, A0A850VKJ5), Gfpt2 (FREMAG_R12591, A0A850WFS7)
  D-fructose 6-phosphate + L-glutamine = D-glucosamine 6-phosphate + L-glutamate [RHEA:13237]
